Ether lipid metabolism - Microbacterium azadirachtae
KEGG pathway maza00565
Organism: Microbacterium azadirachtae (Prokaryotes > Bacteria > Actinomycetota > Microbacterium)
Projected from a reference pathway through KEGG orthologs, so not all of it need apply to this organism.
Class: Metabolism > Lipid metabolism

Reactions:
  O-1-Alk-1-enyl-2-acyl-sn-glycero-3-phosphoethanolamine => 1-Alkenyl-2-acylglycerol. O-1-Alk-1-enyl-2-acyl-sn-glycero-3-phosphoethanolamine + H2O <=> 1-Alkenyl-2-acylglycerol + Ethanolamine phosphate (R07381, EC 3.1.4.3). Catalysed by phospholipase C: NFX31_17345, NFX31_02105.
  Acylglycerone phosphate => O-Alkylglycerone phosphate. Acylglycerone phosphate + Long-chain alcohol <=> O-Alkylglycerone phosphate + Long-chain acid anion (R04311, EC 2.5.1.26). Catalysed by alkyldihydroxyacetonephosphate synthase: NFX31_09090.
